Fatty acid metabolism in Bubo bubo

Class: Lipid metabolism. Proteins placed by automatic annotation (unreviewed entries).

Member: palmitoyl-CoA hydrolase (EC 3.1.2.2). Genes: ENSBOBG00000005240.1 (A0A8C0ERU0)
  hexadecanoyl-CoA + H2O = hexadecanoate + CoA + H(+) [RHEA:16645]
  tetradecanoyl-CoA + H2O = tetradecanoate + CoA + H(+) [RHEA:40119]
  dodecanoyl-CoA + H2O = dodecanoate + CoA + H(+) [RHEA:30135]
  butanoyl-CoA + H2O = butanoate + CoA + H(+) [RHEA:40111]
Member. Genes: ENSBOBG00000007688.1 (A0A8C0F0B1)
  butanoyl-CoA + H2O = butanoate + CoA + H(+) [RHEA:40111]
Other members. Genes: ENSBOBG00000012009.1 (A0A8C0FMF2)
